L-lysine biosynthesis via DAP pathway in Metallosphaera yellowstonensis MK1

Class: Amino-acid biosynthesis. Proteins placed by automatic annotation (unreviewed entries).

Sub-pathway: (S)-tetrahydrodipicolinate from L-aspartate
Step 1 of 4: aspartate kinase (EC 2.7.2.4). Genes: MetMK1DRAFT_00028470 (H2C8D8)
  L-aspartate + ATP = 4-phospho-L-aspartate + ADP [RHEA:23776]
